One subsystem of EMBL GEMs Microbacterium barkeri 2011 R4, a genome-scale metabolic model of Microbacterium barkeri 2011 R4: 8 reactions and 10 genes.
The model file names no subsystems; reactions are grouped by the subsystem or pathway that their identifiers have in BiGG, VMH, KEGG or MetaCyc, so a group may be only a fragment of its pathway.

- Cys-Gly + H2O => L-Cysteine + Glycine in the cytosol. Alanyl aminopeptidase (cys-gly) (EC 3.4.13.18), encoded by WP_017202056.1 or WP_017202216.1.
- O-Acetyl-L-serine + Reduced thioredoxin + Thiosulfate <=> Acetate + L-Cysteine + H+ + Sulfite + Oxidized thioredoxin in the cytosol. Cysteine synthase  Thiosulfate (EC 2.5.1.47, 2.5.1.49, 4.2.99.8), no gene assigned.
- ATP + GTP + H2O + Sulfate => Adenosine 5'-phosphosulfate + GDP + Phosphate + Diphosphate in the cytosol. Sulfate adenyltransferase (EC 2.7.7.4), encoded by WP_017201606.1.
- Adenosine 5'-phosphosulfate + ATP => ADP + H+ + 3'-Phosphoadenylyl sulfate in the cytosol. Adenylyl-sulfate kinase (EC 2.7.1.25), encoded by WP_083513108.1.
- 3'-Phosphoadenylyl sulfate + Reduced thioredoxin => 2 H+ + Adenosine 3',5'-bisphosphate + Sulfite + Oxidized thioredoxin in the cytosol. Phosphoadenylyl-sulfate reductase (thioredoxin) (EC 1.8.4.8), encoded by WP_017203843.1 or WP_026049701.1.
- H2O + Adenosine 3',5'-bisphosphate => AMP + Phosphate in the cytosol. 3',5'-bisphosphate nucleotidase (EC 3.1.3.7), no gene assigned.
- Acetyl-CoA + L-Serine <=> O-Acetyl-L-serine + CoA in the cytosol. Serine O-acetyltransferase (EC 2.3.1.30), encoded by WP_040568609.1.
- O-Acetyl-L-serine + Hydrogen sulfide => Acetate + L-Cysteine + H+ in the cytosol. Cysteine synthase (EC 2.5.1.65), encoded by WP_017202803.1 or WP_017203138.1 or WP_017203375.1.

Subsystem: Cysteine Metabolism